L-tryptophan biosynthesis in Acinetobacter beijerinckii CIP 110307

Class: Amino-acid biosynthesis. Proteins placed by automatic annotation (unreviewed entries).

Sub-pathway: L-tryptophan from chorismate
Step 1 of 5: anthranilate synthase (EC 4.1.3.27). Genes: trpE (F933_02119, N9FN85)
  chorismate + L-glutamine = anthranilate + pyruvate + L-glutamate + H(+) [RHEA:21732]
Step 2 of 5: anthranilate phosphoribosyltransferase (EC 2.4.2.18). Genes: trpD (F933_00374, N9FU33)
  N-(5-phospho-beta-D-ribosyl)anthranilate + diphosphate = 5-phospho-alpha-D-ribose 1-diphosphate + anthranilate [RHEA:11768]
Step 3 of 5: phosphoribosylanthranilate isomerase (EC 5.3.1.24). Genes: trpF (F933_02449, N9E514)
  N-(5-phospho-beta-D-ribosyl)anthranilate = 1-(2-carboxyphenylamino)-1-deoxy-D-ribulose 5-phosphate [RHEA:21540]
Step 4 of 5: indole-3-glycerol-phosphate synthase (EC 4.1.1.48). Genes: trpC (F933_00373, N9ED25)
  1-(2-carboxyphenylamino)-1-deoxy-D-ribulose 5-phosphate + H(+) = (1S,2R)-1-C-(indol-3-yl)glycerol 3-phosphate + CO2 + H2O [RHEA:23476]
Step 5 of 5: tryptophan synthase (EC 4.2.1.20). Genes: trpA (F933_02458, N9E618), trpB (F933_00953, N9EC01), trpB (F933_02450, N9FL58)
  (1S,2R)-1-C-(indol-3-yl)glycerol 3-phosphate + L-serine = D-glyceraldehyde 3-phosphate + L-tryptophan + H2O [RHEA:10532]
